# Arginine biosynthesis - Salinicoccus sp. HZC-1
KEGG pathway sahz00220
Organism: Salinicoccus sp. HZC-1 (Prokaryotes > Bacteria > Bacilli > Salinicoccus)
Derived from the reference map by orthology, which does not show that the pathway is active here.
Only part of this genome's gene assignments is listed here.
Class: Metabolism > Amino acid metabolism

## Ornithine-ammonia cycle (module M00978, partly present)
1) Ammonia => L-Glutamine. ATP + L-Glutamate + Ammonia <=> ADP + Orthophosphate + L-Glutamine (R00253, EC 6.3.1.2). Catalysed by glutamine synthetase: glnA (ACKRAT_00840), glnA (ACKRAT_12935), glnA (ACKRAT_12975).
2) L-Glutamine => Carbamoyl phosphate. 2 ATP + L-Glutamine + HCO3- + H2O <=> 2 ADP + Orthophosphate + L-Glutamate + Carbamoyl phosphate (R00575, EC 6.3.5.5). Catalysed by carbamoyl-phosphate synthase large subunit: ACKRAT_12305; carbamoyl-phosphate synthase small subunit: carA (ACKRAT_05075).
3) Carbamoyl phosphate => L-Citrulline. Carbamoyl phosphate + L-Ornithine <=> Orthophosphate + L-Citrulline (R01398, EC 2.1.3.3). Catalysed by ornithine carbamoyltransferase: argF (ACKRAT_00695).
4) L-Citrulline => N-(L-Arginino)succinate. Reaction R01954.
5) N-(L-Arginino)succinate => L-Arginine. N-(L-Arginino)succinate <=> Fumarate + L-Arginine (R01086, EC 4.3.2.1). Catalysed by argininosuccinate lyase: argH (ACKRAT_06700).
6) L-Arginine => CO2 + Ammonia. Reaction R13308.

## Further reactions
- L-Arginine => L-Ornithine + Urea. L-Arginine + H2O <=> L-Ornithine + Urea (R00551, EC 3.5.3.1). Catalysed by arginase: rocF (ACKRAT_01610).
- L-Glutamate <=> Ammonia. L-Glutamate + NAD+ + H2O <=> 2-Oxoglutarate + Ammonia + NADH + H+ (R00243, EC 1.4.1.2). Catalysed by glutamate dehydrogenase: ACKRAT_02870.
- L-Glutamine => Ammonia. L-Glutamine + H2O <=> L-Glutamate + Ammonia (R00256, EC 3.5.1.2, 6.3.5.5). Catalysed by carbamoyl-phosphate synthase large subunit: ACKRAT_12305; carbamoyl-phosphate synthase small subunit: carA; phosphoribosylformylglycinamidine synthase subunit PurQ / glutaminase: purQ (ACKRAT_04610).
